A KEGG organism pathway
Organism: Companilactobacillus crustorum (Prokaryotes > Bacteria > Bacilli > Companilactobacillus)
Derived from the reference map by orthology, which does not show that the pathway is active here.

[Reactions]
Nicotinate D-ribonucleotide <=> Deamino-NAD+. ATP + Nicotinate D-ribonucleotide <=> Diphosphate + Deamino-NAD+ (R03005, EC 2.7.7.18). Catalysed by nicotinate-nucleotide adenylyltransferase: BI355_0786, BI355_1395.
Deamino-NAD+ => NAD+. ATP + Deamino-NAD+ + Ammonia <=> AMP + Diphosphate + NAD+ (R00189, EC 6.3.1.5). Catalysed by NAD+ synthase: BI355_1742.
Succinate semialdehyde => Succinate. Succinate semialdehyde + NAD+ + H2O <=> Succinate + NADH + H+ (R00713, EC 1.2.1.16). Catalysed by succinate-semialdehyde dehydrogenase / glutarate-semialdehyde dehydrogenase: BI355_0081.
Succinate semialdehyde => Succinate. Succinate semialdehyde + NADP+ + H2O <=> Succinate + NADPH + H+ (R00714, EC 1.2.1.16, 1.2.1.79). Catalysed by succinate-semialdehyde dehydrogenase / glutarate-semialdehyde dehydrogenase: BI355_0081.
Nicotinate D-ribonucleotide <=> Nicotinate. Nicotinate D-ribonucleotide + Diphosphate + ADP + Orthophosphate <=> Nicotinate + 5-Phospho-alpha-D-ribose 1-diphosphate + ATP + H2O + H+ (R01724, EC 6.3.4.21). Catalysed by nicotinate phosphoribosyltransferase: BI355_1743.
Nicotinamide D-ribonucleotide <=> NAD+. ATP + Nicotinamide D-ribonucleotide <=> Diphosphate + NAD+ (R00137, EC 2.7.7.18). Catalysed by nicotinate-nucleotide adenylyltransferase: BI355_0786, BI355_1395.
NAD+ => NADP+. ATP + NAD+ <=> ADP + NADP+ (R00104, EC 2.7.1.23). Catalysed by NAD+ kinase: BI355_1580.
NAD+ => Nicotinamide. NAD+ + Histone N6-acetyl-L-lysine + H2O <=> Nicotinamide + Histone-L-lysine + O-Acetyl-ADP-ribose + H+ (R10633, EC 2.3.1.286). Catalysed by NAD-dependent protein deacetylase/lipoamidase: BI355_0348.
NAD+ => Nicotinamide. NAD+ + Protein N6-acetyl-L-lysine + H2O <=> Nicotinamide + Protein lysine + O-Acetyl-ADP-ribose + H+ (R10634, EC 2.3.1.286). Catalysed by NAD-dependent protein deacetylase/lipoamidase: BI355_0348.

The pathway described above: Nicotinate and nicotinamide metabolism - Companilactobacillus crustorum
KEGG pathway lct00760
Class: Metabolism > Metabolism of cofactors and vitamins
